Citrobacter sp. R56

Carbohydrate-active enzymes of this genome, by CAZy family (locus or protein name [GenBank protein]).
Taxonomy ID: 1573676
Lineage: cellular organisms; Bacteria; Pseudomonadati; Pseudomonadota; Gammaproteobacteria; Enterobacterales; Enterobacteriaceae; Citrobacter; unclassified Citrobacter
Glycoside Hydrolases (GH) in 49 proteins; GlycosylTransferases (GT) in 40 proteins; Carbohydrate Esterases (CE) in 6 proteins; Carbohydrate-Binding Modules (CBM) in 8 proteins

GH1 (4): JM656_00180 [QRG79192.1]; JM656_04860 [QRG80060.1]; JM656_03745 (BglA) [QRG79852.1]; JM656_06250 [QRG80306.1]
GH2 (3): JM656_02795 (EbgA) [QRG79681.1]; JM656_04025 [QRG79902.1]; JM656_16670 [QRG78227.1]
GH3 (2): JM656_07800 (BglX) [QRG80588.1]; JM656_09435 (NagZ) [QRG80878.1]
GH4 (1): JM656_12190 [QRG77391.1]
GH8 (1): JM656_00860 (BcsZ) [QRG79318.1]
GH13 (4): JM656_00645 (MalS) [QRG79278.1]; JM656_19165 (TreC) [QRG78684.1]; JM656_10320 [QRG81036.1]; JM656_08880 (AmyA) [QRG80782.1]
GH23 (6): JM656_05965 (MltF) [QRG80250.1]; JM656_03385 (MltC) [QRG79785.1]; JM656_18330 (SltY) [QRG78531.1]; JM656_17005 [QRG78289.1]; JM656_19695 [QRG78781.1]; JM656_12535 (EmtA) [QRG77459.1]
GH23+CBM50+CBM50 (1): JM656_17305 (MltD) [QRG78342.1]
GH24 (1): JM656_05520 [QRG80172.1]
GH28 (2): JM656_17690 [QRG78414.1]; JM656_07805 [QRG80589.1]
GH31 (2): JM656_14370 [QRG77807.1]; JM656_00300 (YicI) [QRG79215.1]
GH37 (2): JM656_00935 [QRG79333.1]; JM656_12515 [QRG77455.1]
GH43 (1): JM656_17780 [QRG78430.1]
GH43+CBM91 (1): JM656_19105 [QRG78673.1]
GH46 (1): JM656_05110 [QRG80104.1]
GH65 (1): JM656_10355 [QRG81043.1]
GH73 (1): JM656_13110 (FlgJ) [QRG77569.1]
GH77 (1): JM656_01310 (MalQ) [QRG79406.1]
GH102 (1): JM656_04285 (MltA) [QRG79950.1]
GH103 (1): JM656_04905 (MltB) [QRG80069.1]
GH105 (2): JM656_18720 [QRG78601.1]; JM656_09315 [QRG80857.1]
GH186 (2): JM656_13265 (MdoG) [QRG77599.1]; JM656_10745 [QRG81119.1]
GHnc (3): JM656_00090 [QRG79176.1]; JM656_00650 [QRG79279.1]; JM656_13035 (YceG) [QRG77554.1]
GT1 (1): JM656_15650 [QRG78033.1]
GT2 (8): JM656_00850 (BcsA) [QRG79316.1]; JM656_15660 [QRG78035.1]; JM656_07280 (ArnC) [QRG80498.1]; JM656_13260 (MdoH) [QRG77598.1]; JM656_08200 [QRG80666.1]; JM656_08090 (WcaE) [QRG80644.1]; JM656_08070 (WcaA) [QRG80640.1]; JM656_08195 [QRG80665.1]
GT4 (5): JM656_00420 [QRG79237.1]; JM656_00445 [QRG79241.1]; JM656_08145 (WcaL) [QRG80655.1]; JM656_08115 (WcaI) [QRG80649.1]; JM656_08080 (WcaC) [QRG80642.1]
GT5 (1): JM656_01270 (GlgA) [QRG79398.1]
GT8 (2): JM656_00430 (WaaO) [QRG79239.1]; JM656_00440 [QRG81178.1]
GT9 (3): JM656_00460 (RfaF) [QRG79244.1]; JM656_00455 (RfaC) [QRG79243.1]; JM656_00415 (RfaQ) [QRG81177.1]
GT19 (1): JM656_17450 (LpxB) [QRG78366.1]
GT20 (1): JM656_09180 (OtsA) [QRG80833.1]
GT26 (1): JM656_21465 (RffM) [QRG79089.1]
GT28 (1): JM656_17880 (MurG) [QRG78449.1]
GT30 (1): JM656_00410 (WaaA) [QRG79236.1]
GT35 (2): JM656_01275 (GlgP) [QRG79399.1]; JM656_01305 (MalP) [QRG79405.1]
GT51 (4): JM656_17605 (MrcB) [QRG78397.1]; JM656_02220 (MtgA) [QRG79572.1]; JM656_01400 (MrcA) [QRG79424.1]; JM656_06145 (PbpC) [QRG80286.1]
GT56 (1): JM656_21475 [QRG79091.1]
GT80 (1): JM656_16820 [QRG78255.1]
GT83 (1): JM656_07265 (ArnT) [QRG81237.1]
GT84+GH189+GH94 (1): JM656_11855 [QRG77330.1]
GT119 (2): JM656_15270 (MrdB) [QRG77964.1]; JM656_17885 (FtsW) [QRG78450.1]
GT120 (1): JM656_21470 (WzyE) [QRG79090.1]
GT121 (1): JM656_00450 (RfaL) [QRG79242.1]
GT126 (1): JM656_12905 [QRG77529.1]
CE8 (1): JM656_14670 [QRG77863.1]
CE9 (3): JM656_02575 (NagA) [QRG79639.1]; JM656_13495 (fragment) [QRG77642.1]; JM656_15115 (NagA) [QRG77941.1]
CE11 (1): JM656_17850 (LpxC) [QRG78443.1]
CE15 (1): JM656_14375 [QRG77808.1]
CBM34+GH13 (1): JM656_16475 (MalZ) [QRG78189.1]
CBM48+GH13 (2): JM656_01255 (GlgB) [QRG79395.1]; JM656_01260 (GlgX) [QRG79396.1]
CBM50 (3): JM656_04565 (NlpD) [QRG80003.1]; JM656_03920 [QRG79884.1]; JM656_09410 (MepM) [QRG80875.1]